Vesicle trafficking > post-Golgi trafficking > vesicle tethering > RAB-GTPase activation > RAB-GTPase-activating protein (RAB-GAP)
Magnolia biondii, MapMan bin assignment (PLAZA 5.0)

Identifier: 22.3.4.2.1
Parent bin: Vesicle trafficking > post-Golgi trafficking > vesicle tethering > RAB-GTPase activation

Genes assigned to this bin (15):
MBI04_g33417_MAGBIO, MBI11_g23943_MAGBIO, MBI12_g13708_MAGBIO, MBI02_g23960_MAGBIO, MBI07_g02901_MAGBIO, MBI11_g07437_MAGBIO, MBI07_g31091_MAGBIO, MBI04_g07836_MAGBIO, MBI07_g05956_MAGBIO, MBI07_g09566_MAGBIO, MBI15_g38436_MAGBIO, MBI14_g14542_MAGBIO, MBI15_g34592_MAGBIO, MBI13_g01740_MAGBIO, MBI16_g05838_MAGBIO
